EMBL GEMs Leptospira alexanderi serovar Manhao 3 str L 60: Arginine and proline metabolism
Organism: Leptospira alexanderi serovar Manhao 3 str L 60
27 reactions and 23 genes.
The model file names no subsystems; reactions are grouped by the subsystem or pathway that their identifiers have in BiGG, VMH, KEGG or MetaCyc, so a group may be only a fragment of its pathway.

- N2-Acetyl-L-ornithine + H2O => Acetate + Ornithine in the cytosol. Acetylornithine deacetylase (EC 3.5.1.16), no gene assigned.
- Carbamoyl phosphate + Ornithine <=> L-Citrulline + H+ + Phosphate in the cytosol. Ornithine carbamoyltransferase (EC 2.1.3.3), encoded by WP_020984030.1.
- L-Aspartate + ATP + L-Citrulline => AMP + N(omega)-(L-Arginino)succinate + H+ + Diphosphate in the cytosol. Argininosuccinate synthase (EC 6.3.4.5), encoded by WP_010577545.1.
- N(omega)-(L-Arginino)succinate <=> L-Arginine + Fumarate in the cytosol. Argininosuccinate lyase (EC 4.3.2.1), encoded by WP_039941569.1.
- 2-Oxoglutarate + Ornithine => L-Glutamate + L-Glutamate 5-semialdehyde in the cytosol. Ornithine transaminase (EC 2.6.1.13), encoded by WP_010578129.1 or WP_020984528.1.
- L-Glutamate 5-semialdehyde => 1-Pyrroline-5-carboxylate + H+ + H2O in the cytosol. L-glutamate 5-semialdehyde dehydratase (spontaneous), spontaneous (no gene).
- 1-Pyrroline-5-carboxylate + 2 H+ + Nicotinamide adenine dinucleotide phosphate - reduced => Nicotinamide adenine dinucleotide phosphate + L-Proline in the cytosol. Pyrroline-5-carboxylate reductase (EC 1.5.1.2), encoded by WP_010578454.1.
- 1-Pyrroline-5-carboxylate + 2 H+ + Nicotinamide adenine dinucleotide - reduced => Nicotinamide adenine dinucleotide + L-Proline in the cytosol. Pyrroline-5-carboxylate reductase(nadh) (EC 1.5.99.8), encoded by WP_010578454.1.
- Acetyl-CoA + L-Glutamate => N-Acetyl-L-glutamate + Coenzyme A + H+ in the cytosol. N-acetylglutamate synthase (EC 2.3.1.1), encoded by WP_010577606.1.
- N-Acetyl-L-glutamate + ATP => N-Acetyl-L-glutamyl 5-phosphate + ADP in the cytosol. Acetylglutamate kinase (EC 2.7.2.8), encoded by WP_020984595.1.
- N-Acetyl-L-glutamate 5-semialdehyde + Nicotinamide adenine dinucleotide phosphate + Phosphate <=> N-Acetyl-L-glutamyl 5-phosphate + H+ + Nicotinamide adenine dinucleotide phosphate - reduced in the cytosol. N-acetyl-g-glutamyl-phosphate reductase (EC 1.2.1.38), encoded by WP_010578142.1.
- N2-Acetyl-L-ornithine + 2-Oxoglutarate <=> N-Acetyl-L-glutamate 5-semialdehyde + L-Glutamate in the cytosol. Acetylornithine transaminase (EC 2.6.1.11), encoded by WP_010578129.1.
- ATP + L-Glutamate => ADP + L-Glutamate 5-phosphate in the cytosol. Glutamate 5-kinase (EC 2.7.2.11), encoded by WP_039942313.1.
- L-Glutamate 5-phosphate + H+ + Nicotinamide adenine dinucleotide phosphate - reduced => L-Glutamate 5-semialdehyde + Nicotinamide adenine dinucleotide phosphate + Phosphate in the cytosol. Glutamate-5-semialdehyde dehydrogenase (EC 1.2.1.41), encoded by WP_010579158.1.
- L-Glutamate + 2-keto-4-methylthiobutyrate => 2-Oxoglutarate + L-Methionine in the cytosol. 2-keto-4-methylthiobutyrate transamination (EC 2.6.1.5, 2.6.1.57), encoded by WP_020984366.1.
- 4-Aminobutanoate + 2-Oxoglutarate => L-Glutamate + Succinic semialdehyde in the cytosol. 4-aminobutyrate transaminase (EC 2.6.1.19), encoded by WP_010576389.1.
- H2O + Nicotinamide adenine dinucleotide + Succinic semialdehyde => 2 H+ + Nicotinamide adenine dinucleotide - reduced + Succinate in the cytosol. Succinate-semialdehyde dehydrogenase (NAD) (EC 1.2.1.24), encoded by WP_020985286.1.
- H2O + Nicotinamide adenine dinucleotide phosphate + Succinic semialdehyde => 2 H+ + Nicotinamide adenine dinucleotide phosphate - reduced + Succinate in the cytosol. Succinate-semialdehyde dehydrogenase (NADP) (EC 1.2.1.79), encoded by WP_020985286.1.
- 2-Oxoglutarate + Putrescine => 4-Aminobutanal + L-Glutamate in the cytosol. Putrescine Transaminase (EC 2.6.1.82), encoded by WP_020984528.1.
- 4-Aminobutanal + H2O + Nicotinamide adenine dinucleotide => 4-Aminobutanoate + 2 H+ + Nicotinamide adenine dinucleotide - reduced in the cytosol. Aminobutyraldehyde dehydrogenase (EC 1.2.1.3), encoded by WP_020983378.1.
- S-Adenosyl-L-methionine + H+ => S-Adenosylmethioninamine + CO2 in the cytosol. Adenosylmethionine decarboxylase (EC 4.1.1.50), encoded by WP_010579379.1.
- S-Adenosylmethioninamine + Putrescine => 5-Methylthioadenosine + H+ + Spermidine in the cytosol. Spermidine synthase (EC 2.5.1.16), encoded by WP_010579075.1 or WP_010579377.1.
- 5-Methylthioadenosine + Phosphate => Adenine + 5-Methylthio-5-deoxy-D-ribose 1-phosphate in the cytosol. 5  methylthioadenosine phosphorylase (EC 2.4.2.28), encoded by WP_020985319.1.
- 5-Methylthio-5-deoxy-D-ribose 1-phosphate <=> 5-Methylthio-5-deoxy-D-ribulose 1-phosphate in the cytosol. 5-methylthioribose-1-phosphate isomerase (EC 5.3.1.23), encoded by WP_020984046.1.
- 5-Methylthio-5-deoxy-D-ribulose 1-phosphate => H2O + 2,3-diketo-5-methylthio-1-phosphopentane in the cytosol. 5-Methylthio-5-deoxy-D-ribulose 1-phosphate dehydratase (EC 4.2.1.109), encoded by WP_010579370.1.
- 3 H2O + 2,3-diketo-5-methylthio-1-phosphopentane => Formate + 6 H+ + Phosphate + 2-keto-4-methylthiobutyrate in the cytosol. 2 3 diketo 5 methylthio 1 phosphopentane degradation reaction, no gene assigned.
- 2 ATP + L-Glutamine + H2O + Bicarbonate => 2 ADP + Carbamoyl phosphate + L-Glutamate + 2 H+ + Phosphate in the cytosol. Carbamoyl-phosphate synthase (glutamine-hydrolysing) (EC 6.3.5.5), encoded by WP_010576780.1 or WP_010578509.1.

Genes: WP_010576389.1, WP_020983378.1, WP_020984595.1, WP_010577606.1, WP_010578129.1, WP_010579379.1, WP_010578142.1, WP_039941569.1, WP_010577545.1, WP_010576780.1, WP_010578509.1, WP_010579158.1, WP_039942313.1, WP_010579370.1, WP_020985319.1, WP_020984046.1, WP_020984030.1, WP_020984528.1, WP_010578454.1, WP_010579075.1, WP_010579377.1, WP_020985286.1, WP_020984366.1